ecModel (Yeast-Species-GEMs, ec_Tetrapisispora_blattae_GEM): Reactions with no subsystem (part 9 of 16)
Organism: Henningerozyma blattae
3287 reactions and 553 genes.

1765. IPC synthase (PI (1-16:0, 2-18:1) ceramide-4 (C26)), EC 2.-.-.-
   ceramide-4 (C26) [Golgi] + 1-phosphatidyl-1D-myo-inositol (1-16:0, 2-18:1) [Golgi membrane] -> inositol-P-ceramide D (C26) [Golgi] + diglyceride (1-16:0, 2-18:1) [Golgi membrane]
   Genes: KEI1 and AUR1

1766. IPC synthase (PI (1-16:1, 2-18:1) ceramide-4 (C26)), EC 2.-.-.-
   ceramide-4 (C26) [Golgi] + 1-phosphatidyl-1D-myo-inositol (1-16:1, 2-18:1) [Golgi membrane] -> inositol-P-ceramide D (C26) [Golgi] + diglyceride (1-16:1, 2-18:1) [Golgi membrane]
   Genes: KEI1 and AUR1

1767. IPC synthase (PI (1-18:0, 2-18:1) ceramide-4 (C26)), EC 2.-.-.-
   ceramide-4 (C26) [Golgi] + 1-phosphatidyl-1D-myo-inositol (1-18:0, 2-18:1) [Golgi membrane] -> inositol-P-ceramide D (C26) [Golgi] + diglyceride (1-18:0, 2-18:1) [Golgi membrane]
   Genes: KEI1 and AUR1

1768. IPC synthase (PI (1-18:1, 2-18:1) ceramide-4 (C26)), EC 2.-.-.-
   ceramide-4 (C26) [Golgi] + 1-phosphatidyl-1D-myo-inositol (1-18:1, 2-18:1) [Golgi membrane] -> inositol-P-ceramide D (C26) [Golgi] + diglyceride (1-18:1, 2-18:1) [Golgi membrane]
   Genes: KEI1 and AUR1

1769. ceramide transport
   ceramide-4 (C26) [Golgi] -> ceramide-4 (C26) [endoplasmic reticulum]

1770. ceramide-4 (C26) [Golgi] SLIME rxn
   ceramide-4 (C26) [Golgi] -> 0.728194 ceramide backbone [Golgi] + 0.284483 C18:0 chain [cytoplasm] + 0.396698 C26:0 chain [cytoplasm]

1771. ceramide-3 (Phytosphingosine:n-C26:0OH) transport
   ceramide-3 (C26) [endoplasmic reticulum] -> ceramide-3 (C26) [Golgi]

1772. IPC synthase (PI (1-16:0, 2-16:1) ceramide-3 (C26)), EC 2.-.-.-
   ceramide-3 (C26) [Golgi] + 1-phosphatidyl-1D-myo-inositol (1-16:0, 2-16:1) [Golgi membrane] -> inositol-P-ceramide C (C26) [Golgi] + diglyceride (1-16:0, 2-16:1) [Golgi membrane]
   Genes: KEI1 and AUR1

1773. inositol-P-ceramide C (C26) [Golgi] SLIME rxn
   inositol-P-ceramide C (C26) [Golgi] -> 0.954317 inositol-P-ceramide backbone [Golgi] + 0.284483 C18:0 chain [cytoplasm] + 0.396698 C26:0 chain [cytoplasm]

1774. IPC transport
   inositol-P-ceramide C (C26) [Golgi] -> inositol-P-ceramide C (C26) [endoplasmic reticulum]

1775. IPC transport (reversible)
   inositol-P-ceramide C (C26) [endoplasmic reticulum] -> inositol-P-ceramide C (C26) [Golgi]

1776. IPC synthase (PI (1-16:1, 2-16:1) ceramide-3 (C26)), EC 2.-.-.-
   ceramide-3 (C26) [Golgi] + 1-phosphatidyl-1D-myo-inositol (1-16:1, 2-16:1) [Golgi membrane] -> inositol-P-ceramide C (C26) [Golgi] + diglyceride (1-16:1, 2-16:1) [Golgi membrane]
   Genes: KEI1 and AUR1

1777. IPC synthase (PI (1-18:0, 2-16:1) ceramide-3 (C26)), EC 2.-.-.-
   ceramide-3 (C26) [Golgi] + 1-phosphatidyl-1D-myo-inositol (1-18:0, 2-16:1) [Golgi membrane] -> inositol-P-ceramide C (C26) [Golgi] + diglyceride (1-18:0, 2-16:1) [Golgi membrane]
   Genes: KEI1 and AUR1

1778. IPC synthase (PI (1-18:1, 2-16:1) ceramide-3 (C26)), EC 2.-.-.-
   ceramide-3 (C26) [Golgi] + 1-phosphatidyl-1D-myo-inositol (1-18:1, 2-16:1) [Golgi membrane] -> inositol-P-ceramide C (C26) [Golgi] + diglyceride (1-18:1, 2-16:1) [Golgi membrane]
   Genes: KEI1 and AUR1

1779. IPC synthase (PI (1-16:0, 2-18:1) ceramide-3 (C26)), EC 2.-.-.-
   ceramide-3 (C26) [Golgi] + 1-phosphatidyl-1D-myo-inositol (1-16:0, 2-18:1) [Golgi membrane] -> inositol-P-ceramide C (C26) [Golgi] + diglyceride (1-16:0, 2-18:1) [Golgi membrane]
   Genes: KEI1 and AUR1

1780. IPC synthase (PI (1-16:1, 2-18:1) ceramide-3 (C26)), EC 2.-.-.-
   ceramide-3 (C26) [Golgi] + 1-phosphatidyl-1D-myo-inositol (1-16:1, 2-18:1) [Golgi membrane] -> inositol-P-ceramide C (C26) [Golgi] + diglyceride (1-16:1, 2-18:1) [Golgi membrane]
   Genes: KEI1 and AUR1

1781. IPC synthase (PI (1-18:0, 2-18:1) ceramide-3 (C26)), EC 2.-.-.-
   ceramide-3 (C26) [Golgi] + 1-phosphatidyl-1D-myo-inositol (1-18:0, 2-18:1) [Golgi membrane] -> inositol-P-ceramide C (C26) [Golgi] + diglyceride (1-18:0, 2-18:1) [Golgi membrane]
   Genes: KEI1 and AUR1

1782. IPC synthase (PI (1-18:1, 2-18:1) ceramide-3 (C26)), EC 2.-.-.-
   ceramide-3 (C26) [Golgi] + 1-phosphatidyl-1D-myo-inositol (1-18:1, 2-18:1) [Golgi membrane] -> inositol-P-ceramide C (C26) [Golgi] + diglyceride (1-18:1, 2-18:1) [Golgi membrane]
   Genes: KEI1 and AUR1

1783. ceramide-3 (C26) [Golgi] SLIME rxn
   ceramide-3 (C26) [Golgi] -> 0.712194 ceramide backbone [Golgi] + 0.284483 C18:0 chain [cytoplasm] + 0.396698 C26:0 chain [cytoplasm]

1784. ceramide-3 (Phytosphingosine:n-C26:0OH) transport (reversible)
   ceramide-3 (C26) [Golgi] -> ceramide-3 (C26) [endoplasmic reticulum]

1785. D-arabinono-1,4-lactone oxidase, EC 1.1.3.37
   D-arabinono-1,4-lactone + oxygen -> dehydro-D-arabinono-1,4-lactone + hydrogen peroxide  (cytoplasm)
   Genes: ALO1

1786. D-arabinono-1,4-lactone oxidase (reversible), EC 1.1.3.37
   dehydro-D-arabinono-1,4-lactone + hydrogen peroxide -> D-arabinono-1,4-lactone + oxygen  (cytoplasm)
   Genes: ALO1

1787. deoxyhypusine synthase, cytosolic/mitochondrial, EC 2.5.1.46
   H2O [cytoplasm] + spermidine [cytoplasm] + ubiquinone-6 [mitochondrion] -> 4-aminobutanal [cytoplasm] + trimethylenediamine [cytoplasm] + ubiquinol-6 [mitochondrion]
   Genes: DYS1

1788. geranylgeranyltranstransferase
   geranylgeranyl diphosphate + isopentenyl diphosphate -> diphosphate + pentaprenyl diphosphate  (cytoplasm)

1789. pentaprenyl diphosphate transport
   pentaprenyl diphosphate [cytoplasm] -> pentaprenyl diphosphate [mitochondrion]

1790. pentaprenyl diphosphate transport (reversible)
   pentaprenyl diphosphate [mitochondrion] -> pentaprenyl diphosphate [cytoplasm]

1791. glutathione peroxidase, mitochondria
   2 glutathione + hydrogen peroxide -> glutathione disulfide + 2 H2O  (mitochondrion)
   Genes: GRX5

1792. glutathione peroxidase, mitochondria (reversible)
   glutathione disulfide + 2 H2O -> 2 glutathione + hydrogen peroxide  (mitochondrion)
   Genes: GRX5

1793. L-asparaginase, EC 3.5.1.1
   H2O + L-asparagine -> ammonium + L-aspartate  (extracellular)
   Genes: ASP3-1 or ASP3-2 or ASP3-3 or ASP3-4

1794. spontaneous cis-aconitate(3-) to trans-aconitate
   cis-aconitate -> trans-aconitate  (mitochondrion)

1795. spontaneous cis-aconitate(3-) to trans-aconitate (reversible)
   trans-aconitate -> cis-aconitate  (mitochondrion)

1796. spontaneous cis-aconitate(3-) to trans-aconitate
   cis-aconitate -> trans-aconitate  (cytoplasm)

1797. spontaneous cis-aconitate(3-) to trans-aconitate (reversible)
   trans-aconitate -> cis-aconitate  (cytoplasm)

1798. xanthine phosphoribosyltransferase, EC 2.4.2.-
   9H-xanthine + PRPP -> diphosphate + xanthosine-5-phosphate  (cytoplasm)
   Genes: XPT1

1799. 5'-nucleotidase (XMP)
   H2O + xanthosine-5-phosphate -> phosphate + xanthosine  (cytoplasm)

1800. 3-hydroxyacyl-thioester dehydratase (trans-but-2-enoyl-ACP), EC 4.2.1.-
   3-hydroxybutanoyl-ACP -> H2O + trans-but-2-enoyl-ACP  (mitochondrion)
   Genes: HTD2

1801. 3-hydroxyacyl-thioester dehydratase (trans-but-2-enoyl-ACP) (reversible), EC 4.2.1.-
   H2O + trans-but-2-enoyl-ACP -> 3-hydroxybutanoyl-ACP  (mitochondrion)
   Genes: HTD2

1802. 3-hydroxyacyl-thioester dehydratase (trans-hex-2-enoyl-ACP), EC 4.2.1.-
   3-hydroxyhexanoyl-ACP -> H2O + trans-hex-2-enoyl-ACP  (mitochondrion)
   Genes: HTD2

1803. 3-hydroxyacyl-thioester dehydratase (trans-hex-2-enoyl-ACP) (reversible), EC 4.2.1.-
   H2O + trans-hex-2-enoyl-ACP -> 3-hydroxyhexanoyl-ACP  (mitochondrion)
   Genes: HTD2

1804. 3-hydroxyacyl-thioester dehydratase (trans-oct-2-enoyl-ACP), EC 4.2.1.-
   3-hydroxyoctanoyl-ACP -> H2O + trans-oct-2-enoyl-ACP  (mitochondrion)
   Genes: HTD2

1805. 3-hydroxyacyl-thioester dehydratase (trans-oct-2-enoyl-ACP) (reversible), EC 4.2.1.-
   H2O + trans-oct-2-enoyl-ACP -> 3-hydroxyoctanoyl-ACP  (mitochondrion)
   Genes: HTD2

1806. fatty-acid--CoA ligase (behenate), ER membrane
   CoA + ATP + behenate -> docosanoyl-CoA + AMP + diphosphate  (endoplasmic reticulum membrane)
   Genes: FAT1

1807. fatty-acid--CoA ligase (behenate), ER membrane (reversible)
   docosanoyl-CoA + AMP + diphosphate -> CoA + ATP + behenate  (endoplasmic reticulum membrane)
   Genes: FAT1

1808. docosanoyl-CoA transport, cytoplasm-ER membrane (reversible)
   docosanoyl-CoA [endoplasmic reticulum membrane] -> docosanoyl-CoA [cytoplasm]

1809. docosanoyl-CoA transport, cytoplasm-ER membrane
   docosanoyl-CoA [cytoplasm] -> docosanoyl-CoA [endoplasmic reticulum membrane]

1810. docosanoyl-CoA transport, lipid particle-cytoplasm (reversible)
   docosanoyl-CoA [cytoplasm] -> docosanoyl-CoA [lipid particle]

1811. docosanoyl-CoA transport, lipid particle-cytoplasm
   docosanoyl-CoA [lipid particle] -> docosanoyl-CoA [cytoplasm]

1812. docosanoyl-CoA transport, cell envelope-cytoplasm (reversible)
   docosanoyl-CoA [cytoplasm] -> docosanoyl-CoA [cell envelope]

1813. docosanoyl-CoA transport, cell envelope-cytoplasm
   docosanoyl-CoA [cell envelope] -> docosanoyl-CoA [cytoplasm]

1814. fatty-acid--CoA ligase (behenate), lipid particle (reversible)
   diphosphate + AMP + docosanoyl-CoA -> CoA + ATP + behenate  (lipid particle)
   Genes: FAT1

1815. fatty-acid--CoA ligase (behenate), lipid particle
   CoA + ATP + behenate -> diphosphate + AMP + docosanoyl-CoA  (lipid particle)
   Genes: FAT1

1816. fatty-acid--CoA ligase (lignoceric acid), ER membrane
   CoA + ATP + lignoceric acid -> tetracosanoyl-CoA + AMP + diphosphate  (endoplasmic reticulum membrane)
   Genes: FAT1

1817. fatty-acid--CoA ligase (lignoceric acid), ER membrane (reversible)
   tetracosanoyl-CoA + AMP + diphosphate -> CoA + ATP + lignoceric acid  (endoplasmic reticulum membrane)
   Genes: FAT1

1818. lignoceric acid transport, ER membrane-lipid particle
   lignoceric acid [endoplasmic reticulum membrane] -> lignoceric acid [lipid particle]

1819. fatty-acid--CoA ligase (lignoceric acid), lipid particle
   CoA + ATP + lignoceric acid -> diphosphate + AMP + tetracosanoyl-CoA  (lipid particle)
   Genes: FAT1

1820. tetracosanoyl-CoA transport, lipid particle-cytoplasm
   tetracosanoyl-CoA [lipid particle] -> tetracosanoyl-CoA [cytoplasm]

1821. tetracosanoyl-CoA transport
   tetracosanoyl-CoA [cytoplasm] -> tetracosanoyl-CoA [endoplasmic reticulum]

1822. tetracosanoyl-CoA transport (reversible)
   tetracosanoyl-CoA [endoplasmic reticulum] -> tetracosanoyl-CoA [cytoplasm]

1823. tetracosanoyl-CoA transport, cytoplasm-ER membrane
   tetracosanoyl-CoA [cytoplasm] -> tetracosanoyl-CoA [endoplasmic reticulum membrane]

1824. tetracosanoyl-CoA transport, cytoplasm-ER membrane (reversible)
   tetracosanoyl-CoA [endoplasmic reticulum membrane] -> tetracosanoyl-CoA [cytoplasm]

1825. tetracosanoyl-CoA transport, lipid particle-cytoplasm (reversible)
   tetracosanoyl-CoA [cytoplasm] -> tetracosanoyl-CoA [lipid particle]

1826. fatty-acid--CoA ligase (lignoceric acid), lipid particle (reversible)
   diphosphate + AMP + tetracosanoyl-CoA -> CoA + ATP + lignoceric acid  (lipid particle)
   Genes: FAT1

1827. lignoceric acid transport, ER membrane-lipid particle (reversible)
   lignoceric acid [lipid particle] -> lignoceric acid [endoplasmic reticulum membrane]

1828. lignoceric acid transport, ER membrane-ER
   lignoceric acid [endoplasmic reticulum membrane] -> lignoceric acid [endoplasmic reticulum]

1829. lignoceric acid transport, ER membrane-ER (reversible)
   lignoceric acid [endoplasmic reticulum] -> lignoceric acid [endoplasmic reticulum membrane]

1830. lignoceric acid transport, cell envelope-ER membrane (reversible)
   lignoceric acid [endoplasmic reticulum membrane] -> lignoceric acid [cell envelope]

1831. lignoceric acid transport, cell envelope-ER membrane
   lignoceric acid [cell envelope] -> lignoceric acid [endoplasmic reticulum membrane]

1832. tetracosanoyl-CoA transport, cell envelope-cytoplasm (reversible)
   tetracosanoyl-CoA [cytoplasm] -> tetracosanoyl-CoA [cell envelope]

1833. tetracosanoyl-CoA transport, cell envelope-cytoplasm
   tetracosanoyl-CoA [cell envelope] -> tetracosanoyl-CoA [cytoplasm]

1834. fatty-acid--CoA ligase (cerotic acid), ER membrane
   CoA + ATP + cerotic acid -> hexacosanoyl-CoA + AMP + diphosphate  (endoplasmic reticulum membrane)
   Genes: FAT1

1835. fatty-acid--CoA ligase (cerotic acid), ER membrane (reversible)
   hexacosanoyl-CoA + AMP + diphosphate -> CoA + ATP + cerotic acid  (endoplasmic reticulum membrane)
   Genes: FAT1

1836. cerotic acid transport, ER membrane-lipid particle
   cerotic acid [endoplasmic reticulum membrane] -> cerotic acid [lipid particle]

1837. fatty-acid--CoA ligase (cerotic acid), lipid particle
   CoA + ATP + cerotic acid -> diphosphate + AMP + hexacosanoyl-CoA  (lipid particle)
   Genes: FAT1

1838. hexacosanoyl-CoA transport, lipid particle-cytoplasm
   hexacosanoyl-CoA [lipid particle] -> hexacosanoyl-CoA [cytoplasm]

1839. hexacosanoyl-CoA transport
   hexacosanoyl-CoA [cytoplasm] -> hexacosanoyl-CoA [endoplasmic reticulum]

1840. hexacosanoyl-CoA transport (reversible)
   hexacosanoyl-CoA [endoplasmic reticulum] -> hexacosanoyl-CoA [cytoplasm]

1841. hexacosanoyl-CoA transport, cytoplasm-ER membrane
   hexacosanoyl-CoA [cytoplasm] -> hexacosanoyl-CoA [endoplasmic reticulum membrane]

1842. hexacosanoyl-CoA transport, cytoplasm-ER membrane (reversible)
   hexacosanoyl-CoA [endoplasmic reticulum membrane] -> hexacosanoyl-CoA [cytoplasm]

1843. hexacosanoyl-CoA transport, lipid particle-cytoplasm (reversible)
   hexacosanoyl-CoA [cytoplasm] -> hexacosanoyl-CoA [lipid particle]

1844. fatty-acid--CoA ligase (cerotic acid), lipid particle (reversible)
   diphosphate + AMP + hexacosanoyl-CoA -> CoA + ATP + cerotic acid  (lipid particle)
   Genes: FAT1

1845. cerotic acid transport, ER membrane-lipid particle (reversible)
   cerotic acid [lipid particle] -> cerotic acid [endoplasmic reticulum membrane]

1846. cerotic acid transport, ER membrane-ER
   cerotic acid [endoplasmic reticulum membrane] -> cerotic acid [endoplasmic reticulum]

1847. cerotic acid transport, ER membrane-ER (reversible)
   cerotic acid [endoplasmic reticulum] -> cerotic acid [endoplasmic reticulum membrane]

1848. cerotic acid transport, cell envelope-ER membrane (reversible)
   cerotic acid [endoplasmic reticulum membrane] -> cerotic acid [cell envelope]

1849. cerotic acid transport, cell envelope-ER membrane
   cerotic acid [cell envelope] -> cerotic acid [endoplasmic reticulum membrane]

1850. hexacosanoyl-CoA transport, cell envelope-cytoplasm (reversible)
   hexacosanoyl-CoA [cytoplasm] -> hexacosanoyl-CoA [cell envelope]

1851. hexacosanoyl-CoA transport, cell envelope-cytoplasm
   hexacosanoyl-CoA [cell envelope] -> hexacosanoyl-CoA [cytoplasm]

1852. PA phosphatase (1-16:0, 2-16:1), Golgi membrane, EC 3.1.3.-, 3.1.3.4
   phosphatidate (1-16:0, 2-16:1) + H2O -> phosphate + diglyceride (1-16:0, 2-16:1)  (Golgi membrane)
   Genes: LPP1

1853. PA phosphatase (1-16:0, 2-18:1), Golgi membrane, EC 3.1.3.-, 3.1.3.4
   H2O + phosphatidate (1-16:0, 2-18:1) -> phosphate + diglyceride (1-16:0, 2-18:1)  (Golgi membrane)
   Genes: LPP1

1854. PA phosphatase (1-16:1, 2-16:1), Golgi membrane, EC 3.1.3.-, 3.1.3.4
   H2O + phosphatidate (1-16:1, 2-16:1) -> phosphate + diglyceride (1-16:1, 2-16:1)  (Golgi membrane)
   Genes: LPP1

1855. PA phosphatase (1-16:1, 2-18:1), Golgi membrane, EC 3.1.3.-, 3.1.3.4
   H2O + phosphatidate (1-16:1, 2-18:1) -> phosphate + diglyceride (1-16:1, 2-18:1)  (Golgi membrane)
   Genes: LPP1

1856. PA phosphatase (1-18:0, 2-16:1), Golgi membrane, EC 3.1.3.-, 3.1.3.4
   H2O + phosphatidate (1-18:0, 2-16:1) -> phosphate + diglyceride (1-18:0, 2-16:1)  (Golgi membrane)
   Genes: LPP1

1857. PA phosphatase (1-18:0, 2-18:1), Golgi membrane, EC 3.1.3.-, 3.1.3.4
   H2O + phosphatidate (1-18:0, 2-18:1) -> phosphate + diglyceride (1-18:0, 2-18:1)  (Golgi membrane)
   Genes: LPP1

1858. PA phosphatase (1-18:1, 2-16:1), Golgi membrane, EC 3.1.3.-, 3.1.3.4
   H2O + phosphatidate (1-18:1, 2-16:1) -> phosphate + diglyceride (1-18:1, 2-16:1)  (Golgi membrane)
   Genes: LPP1

1859. PA phosphatase (1-18:1, 2-18:1), Golgi membrane, EC 3.1.3.-, 3.1.3.4
   H2O + phosphatidate (1-18:1, 2-18:1) -> phosphate + diglyceride (1-18:1, 2-18:1)  (Golgi membrane)
   Genes: LPP1

1860. lysoPI acyltransferase (1-18:0, 2-16:1), ER membrane, EC 2.3.-.-
   stearoyl-CoA + sn-2-acyl-1-lysophosphatidylinositol (16:1) -> CoA + 1-phosphatidyl-1D-myo-inositol (1-18:0, 2-16:1)  (endoplasmic reticulum membrane)
   Genes: CST26

1861. 1-phosphatidyl-1D-myo-inositol (1-18:0, 2-16:1) transport, ER membrane-Golgi membrane
   1-phosphatidyl-1D-myo-inositol (1-18:0, 2-16:1) [endoplasmic reticulum membrane] -> 1-phosphatidyl-1D-myo-inositol (1-18:0, 2-16:1) [Golgi membrane]

1862. IPC synthase (PI (1-18:0, 2-16:1) ceramide-1 (C24)), EC 2.-.-.-
   ceramide-1 (C24) [Golgi] + 1-phosphatidyl-1D-myo-inositol (1-18:0, 2-16:1) [Golgi membrane] -> inositol-P-ceramide A (C24) [Golgi] + diglyceride (1-18:0, 2-16:1) [Golgi membrane]
   Genes: KEI1 and AUR1

1863. inositol-P-ceramide A (C24) [Golgi] SLIME rxn
   inositol-P-ceramide A (C24) [Golgi] -> 0.894264 inositol-P-ceramide backbone [Golgi] + 0.284483 C18:0 chain [cytoplasm] + 0.368644 C24:0 chain [cytoplasm]

1864. IPC transport
   inositol-P-ceramide A (C24) [Golgi] -> inositol-P-ceramide A (C24) [endoplasmic reticulum]

1865. IPC transport (reversible)
   inositol-P-ceramide A (C24) [endoplasmic reticulum] -> inositol-P-ceramide A (C24) [Golgi]

1866. IPC synthase (PI (1-18:0, 2-16:1) ceramide-1 (C26)), EC 2.-.-.-
   ceramide-1 (C26) [Golgi] + 1-phosphatidyl-1D-myo-inositol (1-18:0, 2-16:1) [Golgi membrane] -> inositol-P-ceramide A (C26) [Golgi] + diglyceride (1-18:0, 2-16:1) [Golgi membrane]
   Genes: KEI1 and AUR1

1867. inositol-P-ceramide A (C26) [Golgi] SLIME rxn
   inositol-P-ceramide A (C26) [Golgi] -> 0.922318 inositol-P-ceramide backbone [Golgi] + 0.284483 C18:0 chain [cytoplasm] + 0.396698 C26:0 chain [cytoplasm]

1868. IPC transport
   inositol-P-ceramide A (C26) [Golgi] -> inositol-P-ceramide A (C26) [endoplasmic reticulum]

1869. IPC transport (reversible)
   inositol-P-ceramide A (C26) [endoplasmic reticulum] -> inositol-P-ceramide A (C26) [Golgi]

1870. IPC synthase (PI (1-18:0, 2-16:1) ceramide-2 (C24)), EC 2.-.-.-
   ceramide-2 (C24) [Golgi] + 1-phosphatidyl-1D-myo-inositol (1-18:0, 2-16:1) [Golgi membrane] -> inositol-P-ceramide B (C24) [Golgi] + diglyceride (1-18:0, 2-16:1) [Golgi membrane]
   Genes: KEI1 and AUR1

1871. inositol-P-ceramide B (C24) [Golgi] SLIME rxn
   inositol-P-ceramide B (C24) [Golgi] -> 0.910264 inositol-P-ceramide backbone [Golgi] + 0.284483 C18:0 chain [cytoplasm] + 0.368644 C24:0 chain [cytoplasm]

1872. IPC transport
   inositol-P-ceramide B (C24) [Golgi] -> inositol-P-ceramide B (C24) [endoplasmic reticulum]

1873. IPC transport (reversible)
   inositol-P-ceramide B (C24) [endoplasmic reticulum] -> inositol-P-ceramide B (C24) [Golgi]

1874. IPC synthase (PI (1-18:0, 2-16:1) ceramide-2 (C26)), EC 2.-.-.-
   ceramide-2 (C26) [Golgi] + 1-phosphatidyl-1D-myo-inositol (1-18:0, 2-16:1) [Golgi membrane] -> inositol-P-ceramide B (C26) [Golgi] + diglyceride (1-18:0, 2-16:1) [Golgi membrane]
   Genes: KEI1 and AUR1

1875. inositol-P-ceramide B (C26) [Golgi] SLIME rxn
   inositol-P-ceramide B (C26) [Golgi] -> 0.938317 inositol-P-ceramide backbone [Golgi] + 0.284483 C18:0 chain [cytoplasm] + 0.396698 C26:0 chain [cytoplasm]

1876. IPC transport
   inositol-P-ceramide B (C26) [Golgi] -> inositol-P-ceramide B (C26) [endoplasmic reticulum]

1877. IPC transport (reversible)
   inositol-P-ceramide B (C26) [endoplasmic reticulum] -> inositol-P-ceramide B (C26) [Golgi]

1878. 1-phosphatidyl-1D-myo-inositol (1-18:0, 2-16:1) transport, ER membrane-Golgi membrane (reversible)
   1-phosphatidyl-1D-myo-inositol (1-18:0, 2-16:1) [Golgi membrane] -> 1-phosphatidyl-1D-myo-inositol (1-18:0, 2-16:1) [endoplasmic reticulum membrane]

1879. 1-phosphatidyl-1D-myo-inositol (1-18:0, 2-16:1) transport, ER membrane-vacuolar membrane
   1-phosphatidyl-1D-myo-inositol (1-18:0, 2-16:1) [endoplasmic reticulum membrane] -> 1-phosphatidyl-1D-myo-inositol (1-18:0, 2-16:1) [vacuolar membrane]

1880. 1-phosphatidyl-1D-myo-inositol (1-18:0, 2-16:1) transport, ER membrane-vacuolar membrane (reversible)
   1-phosphatidyl-1D-myo-inositol (1-18:0, 2-16:1) [vacuolar membrane] -> 1-phosphatidyl-1D-myo-inositol (1-18:0, 2-16:1) [endoplasmic reticulum membrane]

1881. 1-phosphatidyl-1D-myo-inositol (1-18:0, 2-16:1) transport, ER membrane-cell envelope
   1-phosphatidyl-1D-myo-inositol (1-18:0, 2-16:1) [endoplasmic reticulum membrane] -> 1-phosphatidyl-1D-myo-inositol (1-18:0, 2-16:1) [cell envelope]

1882. 1-phosphatidyl-1D-myo-inositol (1-18:0, 2-16:1) transport, ER membrane-cell envelope (reversible)
   1-phosphatidyl-1D-myo-inositol (1-18:0, 2-16:1) [cell envelope] -> 1-phosphatidyl-1D-myo-inositol (1-18:0, 2-16:1) [endoplasmic reticulum membrane]

1883. 1-phosphatidyl-1D-myo-inositol (1-18:0, 2-16:1) transport, ER membrane-nucleus
   1-phosphatidyl-1D-myo-inositol (1-18:0, 2-16:1) [endoplasmic reticulum membrane] -> 1-phosphatidyl-1D-myo-inositol (1-18:0, 2-16:1) [nucleus]

1884. 1-phosphatidyl-1D-myo-inositol (1-18:0, 2-16:1) transport, ER membrane-nucleus (reversible)
   1-phosphatidyl-1D-myo-inositol (1-18:0, 2-16:1) [nucleus] -> 1-phosphatidyl-1D-myo-inositol (1-18:0, 2-16:1) [endoplasmic reticulum membrane]

1885. lysoPI acyltransferase (1-18:0, 2-16:1), ER membrane (reversible), EC 2.3.-.-
   CoA + 1-phosphatidyl-1D-myo-inositol (1-18:0, 2-16:1) -> stearoyl-CoA + sn-2-acyl-1-lysophosphatidylinositol (16:1)  (endoplasmic reticulum membrane)
   Genes: CST26

1886. lysoPI acyltransferase (1-18:0, 2-18:1), ER membrane, EC 2.3.-.-
   stearoyl-CoA + sn-2-acyl-1-lysophosphatidylinositol (18:1) -> CoA + 1-phosphatidyl-1D-myo-inositol (1-18:0, 2-18:1)  (endoplasmic reticulum membrane)
   Genes: CST26

1887. 1-phosphatidyl-1D-myo-inositol (1-18:0, 2-18:1) transport, ER membrane-Golgi membrane
   1-phosphatidyl-1D-myo-inositol (1-18:0, 2-18:1) [endoplasmic reticulum membrane] -> 1-phosphatidyl-1D-myo-inositol (1-18:0, 2-18:1) [Golgi membrane]

1888. IPC synthase (PI (1-18:0, 2-18:1) ceramide-1 (C24)), EC 2.-.-.-
   ceramide-1 (C24) [Golgi] + 1-phosphatidyl-1D-myo-inositol (1-18:0, 2-18:1) [Golgi membrane] -> inositol-P-ceramide A (C24) [Golgi] + diglyceride (1-18:0, 2-18:1) [Golgi membrane]
   Genes: KEI1 and AUR1

1889. IPC synthase (PI (1-18:0, 2-18:1) ceramide-1 (C26)), EC 2.-.-.-
   ceramide-1 (C26) [Golgi] + 1-phosphatidyl-1D-myo-inositol (1-18:0, 2-18:1) [Golgi membrane] -> inositol-P-ceramide A (C26) [Golgi] + diglyceride (1-18:0, 2-18:1) [Golgi membrane]
   Genes: KEI1 and AUR1

1890. IPC synthase (PI (1-18:0, 2-18:1) ceramide-2 (C24)), EC 2.-.-.-
   ceramide-2 (C24) [Golgi] + 1-phosphatidyl-1D-myo-inositol (1-18:0, 2-18:1) [Golgi membrane] -> inositol-P-ceramide B (C24) [Golgi] + diglyceride (1-18:0, 2-18:1) [Golgi membrane]
   Genes: KEI1 and AUR1

1891. IPC synthase (PI (1-18:0, 2-18:1) ceramide-2 (C26)), EC 2.-.-.-
   ceramide-2 (C26) [Golgi] + 1-phosphatidyl-1D-myo-inositol (1-18:0, 2-18:1) [Golgi membrane] -> inositol-P-ceramide B (C26) [Golgi] + diglyceride (1-18:0, 2-18:1) [Golgi membrane]
   Genes: KEI1 and AUR1

1892. 1-phosphatidyl-1D-myo-inositol (1-18:0, 2-18:1) transport, ER membrane-Golgi membrane (reversible)
   1-phosphatidyl-1D-myo-inositol (1-18:0, 2-18:1) [Golgi membrane] -> 1-phosphatidyl-1D-myo-inositol (1-18:0, 2-18:1) [endoplasmic reticulum membrane]

1893. 1-phosphatidyl-1D-myo-inositol (1-18:0, 2-18:1) transport, ER membrane-vacuolar membrane
   1-phosphatidyl-1D-myo-inositol (1-18:0, 2-18:1) [endoplasmic reticulum membrane] -> 1-phosphatidyl-1D-myo-inositol (1-18:0, 2-18:1) [vacuolar membrane]

1894. 1-phosphatidyl-1D-myo-inositol (1-18:0, 2-18:1) transport, ER membrane-vacuolar membrane (reversible)
   1-phosphatidyl-1D-myo-inositol (1-18:0, 2-18:1) [vacuolar membrane] -> 1-phosphatidyl-1D-myo-inositol (1-18:0, 2-18:1) [endoplasmic reticulum membrane]

1895. 1-phosphatidyl-1D-myo-inositol (1-18:0, 2-18:1) transport, ER membrane-cell envelope
   1-phosphatidyl-1D-myo-inositol (1-18:0, 2-18:1) [endoplasmic reticulum membrane] -> 1-phosphatidyl-1D-myo-inositol (1-18:0, 2-18:1) [cell envelope]

1896. 1-phosphatidyl-1D-myo-inositol (1-18:0, 2-18:1) transport, ER membrane-cell envelope (reversible)
   1-phosphatidyl-1D-myo-inositol (1-18:0, 2-18:1) [cell envelope] -> 1-phosphatidyl-1D-myo-inositol (1-18:0, 2-18:1) [endoplasmic reticulum membrane]

1897. 1-phosphatidyl-1D-myo-inositol (1-18:0, 2-18:1) transport, ER membrane-nucleus
   1-phosphatidyl-1D-myo-inositol (1-18:0, 2-18:1) [endoplasmic reticulum membrane] -> 1-phosphatidyl-1D-myo-inositol (1-18:0, 2-18:1) [nucleus]

1898. 1-phosphatidyl-1D-myo-inositol (1-18:0, 2-18:1) transport, ER membrane-nucleus (reversible)
   1-phosphatidyl-1D-myo-inositol (1-18:0, 2-18:1) [nucleus] -> 1-phosphatidyl-1D-myo-inositol (1-18:0, 2-18:1) [endoplasmic reticulum membrane]

1899. lysoPI acyltransferase (1-18:0, 2-18:1), ER membrane (reversible), EC 2.3.-.-
   CoA + 1-phosphatidyl-1D-myo-inositol (1-18:0, 2-18:1) -> stearoyl-CoA + sn-2-acyl-1-lysophosphatidylinositol (18:1)  (endoplasmic reticulum membrane)
   Genes: CST26

1900. stearoyl-CoA transport, cytoplasm-ER membrane (reversible)
   stearoyl-CoA [endoplasmic reticulum membrane] -> stearoyl-CoA [cytoplasm]

1901. stearoyl-CoA transport, cytoplasm-ER membrane
   stearoyl-CoA [cytoplasm] -> stearoyl-CoA [endoplasmic reticulum membrane]

1902. stearoyl-CoA transport, cytoplasm-lipid particle
   stearoyl-CoA [cytoplasm] -> stearoyl-CoA [lipid particle]

1903. stearoyl-CoA transport, cytoplasm-lipid particle (reversible)
   stearoyl-CoA [lipid particle] -> stearoyl-CoA [cytoplasm]

1904. sn-2-acyl-1-lysophosphatidylinositol (18:1) [endoplasmic reticulum membrane] SLIME rxn
   sn-2-acyl-1-lysophosphatidylinositol (18:1) [endoplasmic reticulum membrane] -> 0.592621 sn-2-acyl-1-lysophosphatidylinositol backbone [endoplasmic reticulum membrane] + 0.282467 C18:1 chain [cytoplasm]

1905. sn-2-acyl-1-lysophosphatidylinositol transport
   sn-2-acyl-1-lysophosphatidylinositol backbone [endoplasmic reticulum membrane] -> sn-2-acyl-1-lysophosphatidylinositol backbone [cytoplasm]

1906. 1-phosphatidyl-1D-myo-inositol (1-18:0, 2-18:1) transport, cytoplasm-ER membrane (reversible)
   1-phosphatidyl-1D-myo-inositol (1-18:0, 2-18:1) [endoplasmic reticulum membrane] -> 1-phosphatidyl-1D-myo-inositol (1-18:0, 2-18:1) [cytoplasm]

1907. 1-phosphatidyl-1D-myo-inositol (1-18:0, 2-18:1) [cytoplasm] SLIME rxn
   1-phosphatidyl-1D-myo-inositol (1-18:0, 2-18:1) -> 0.865136 1-phosphatidyl-1D-myo-inositol backbone + 0.284483 C18:0 chain + 0.282467 C18:1 chain  (cytoplasm)

1908. 1-phosphatidyl-1D-myo-inositol (1-18:0, 2-18:1) transport, cytoplasm-ER membrane
   1-phosphatidyl-1D-myo-inositol (1-18:0, 2-18:1) [cytoplasm] -> 1-phosphatidyl-1D-myo-inositol (1-18:0, 2-18:1) [endoplasmic reticulum membrane]

1909. sn-2-acyl-1-lysophosphatidylinositol (16:1) [endoplasmic reticulum membrane] SLIME rxn
   sn-2-acyl-1-lysophosphatidylinositol (16:1) [endoplasmic reticulum membrane] -> 0.564567 sn-2-acyl-1-lysophosphatidylinositol backbone [endoplasmic reticulum membrane] + 0.254413 C16:1 chain [cytoplasm]

1910. 1-phosphatidyl-1D-myo-inositol (1-18:0, 2-16:1) transport, cytoplasm-ER membrane (reversible)
   1-phosphatidyl-1D-myo-inositol (1-18:0, 2-16:1) [endoplasmic reticulum membrane] -> 1-phosphatidyl-1D-myo-inositol (1-18:0, 2-16:1) [cytoplasm]

1911. 1-phosphatidyl-1D-myo-inositol (1-18:0, 2-16:1) [cytoplasm] SLIME rxn
   1-phosphatidyl-1D-myo-inositol (1-18:0, 2-16:1) -> 0.837082 1-phosphatidyl-1D-myo-inositol backbone + 0.254413 C16:1 chain + 0.284483 C18:0 chain  (cytoplasm)

1912. 1-phosphatidyl-1D-myo-inositol (1-18:0, 2-16:1) transport, cytoplasm-ER membrane
   1-phosphatidyl-1D-myo-inositol (1-18:0, 2-16:1) [cytoplasm] -> 1-phosphatidyl-1D-myo-inositol (1-18:0, 2-16:1) [endoplasmic reticulum membrane]

1913. PI 3,5-P2 phosphatase (1-16:0, 2-16:1), vacuolar membrane, EC 3.1.3.-
   H2O + 1-phosphatidyl-1D-myo-inositol 3,5-bisphosphate (1-16:0, 2-16:1) -> phosphate + 1-phosphatidyl-1D-myo-inositol 3-phosphate (1-16:0, 2-16:1)  (vacuolar membrane)
   Genes: VAC14 and FIG4

1914. 1-phosphatidyl-1D-myo-inositol 3-phosphate (1-16:0, 2-16:1) transport, vacuolar membrane-ER membrane
   1-phosphatidyl-1D-myo-inositol 3-phosphate (1-16:0, 2-16:1) [vacuolar membrane] -> 1-phosphatidyl-1D-myo-inositol 3-phosphate (1-16:0, 2-16:1) [endoplasmic reticulum membrane]

1915. 1-phosphatidyl-1D-myo-inositol 3-phosphate (1-16:0, 2-16:1) transport, vacuolar membrane-ER membrane (reversible)
   1-phosphatidyl-1D-myo-inositol 3-phosphate (1-16:0, 2-16:1) [endoplasmic reticulum membrane] -> 1-phosphatidyl-1D-myo-inositol 3-phosphate (1-16:0, 2-16:1) [vacuolar membrane]

1916. 1-phosphatidyl-1D-myo-inositol 3-phosphate (1-16:0, 2-16:1) transport, vacuolar membrane-Golgi membrane
   1-phosphatidyl-1D-myo-inositol 3-phosphate (1-16:0, 2-16:1) [vacuolar membrane] -> 1-phosphatidyl-1D-myo-inositol 3-phosphate (1-16:0, 2-16:1) [Golgi membrane]

1917. 1-phosphatidyl-1D-myo-inositol 3-phosphate (1-16:0, 2-16:1) transport, vacuolar membrane-Golgi membrane (reversible)
   1-phosphatidyl-1D-myo-inositol 3-phosphate (1-16:0, 2-16:1) [Golgi membrane] -> 1-phosphatidyl-1D-myo-inositol 3-phosphate (1-16:0, 2-16:1) [vacuolar membrane]

1918. PI 3,5-P2 phosphatase (1-16:1, 2-16:1), vacuolar membrane, EC 3.1.3.-
   H2O + 1-phosphatidyl-1D-myo-inositol 3,5-bisphosphate (1-16:1, 2-16:1) -> phosphate + 1-phosphatidyl-1D-myo-inositol 3-phosphate (1-16:1, 2-16:1)  (vacuolar membrane)
   Genes: VAC14 and FIG4

1919. 1-phosphatidyl-1D-myo-inositol 3-phosphate (1-16:1, 2-16:1) transport, vacuolar membrane-ER membrane
   1-phosphatidyl-1D-myo-inositol 3-phosphate (1-16:1, 2-16:1) [vacuolar membrane] -> 1-phosphatidyl-1D-myo-inositol 3-phosphate (1-16:1, 2-16:1) [endoplasmic reticulum membrane]

1920. 1-phosphatidyl-1D-myo-inositol 3-phosphate (1-16:1, 2-16:1) transport, vacuolar membrane-ER membrane (reversible)
   1-phosphatidyl-1D-myo-inositol 3-phosphate (1-16:1, 2-16:1) [endoplasmic reticulum membrane] -> 1-phosphatidyl-1D-myo-inositol 3-phosphate (1-16:1, 2-16:1) [vacuolar membrane]

1921. 1-phosphatidyl-1D-myo-inositol 3-phosphate (1-16:1, 2-16:1) transport, vacuolar membrane-Golgi membrane
   1-phosphatidyl-1D-myo-inositol 3-phosphate (1-16:1, 2-16:1) [vacuolar membrane] -> 1-phosphatidyl-1D-myo-inositol 3-phosphate (1-16:1, 2-16:1) [Golgi membrane]

1922. 1-phosphatidyl-1D-myo-inositol 3-phosphate (1-16:1, 2-16:1) transport, vacuolar membrane-Golgi membrane (reversible)
   1-phosphatidyl-1D-myo-inositol 3-phosphate (1-16:1, 2-16:1) [Golgi membrane] -> 1-phosphatidyl-1D-myo-inositol 3-phosphate (1-16:1, 2-16:1) [vacuolar membrane]

1923. PI 3,5-P2 phosphatase (1-18:0, 2-16:1), vacuolar membrane, EC 3.1.3.-
   H2O + 1-phosphatidyl-1D-myo-inositol 3,5-bisphosphate (1-18:0, 2-16:1) -> phosphate + 1-phosphatidyl-1D-myo-inositol 3-phosphate (1-18:0, 2-16:1)  (vacuolar membrane)
   Genes: VAC14 and FIG4

1924. 1-phosphatidyl-1D-myo-inositol 3-phosphate (1-18:0, 2-16:1) transport, vacuolar membrane-ER membrane
   1-phosphatidyl-1D-myo-inositol 3-phosphate (1-18:0, 2-16:1) [vacuolar membrane] -> 1-phosphatidyl-1D-myo-inositol 3-phosphate (1-18:0, 2-16:1) [endoplasmic reticulum membrane]

1925. 1-phosphatidyl-1D-myo-inositol 3-phosphate (1-18:0, 2-16:1) transport, vacuolar membrane-ER membrane (reversible)
   1-phosphatidyl-1D-myo-inositol 3-phosphate (1-18:0, 2-16:1) [endoplasmic reticulum membrane] -> 1-phosphatidyl-1D-myo-inositol 3-phosphate (1-18:0, 2-16:1) [vacuolar membrane]

1926. 1-phosphatidyl-1D-myo-inositol 3-phosphate (1-18:0, 2-16:1) transport, vacuolar membrane-Golgi membrane
   1-phosphatidyl-1D-myo-inositol 3-phosphate (1-18:0, 2-16:1) [vacuolar membrane] -> 1-phosphatidyl-1D-myo-inositol 3-phosphate (1-18:0, 2-16:1) [Golgi membrane]

1927. 1-phosphatidyl-1D-myo-inositol 3-phosphate (1-18:0, 2-16:1) transport, vacuolar membrane-Golgi membrane (reversible)
   1-phosphatidyl-1D-myo-inositol 3-phosphate (1-18:0, 2-16:1) [Golgi membrane] -> 1-phosphatidyl-1D-myo-inositol 3-phosphate (1-18:0, 2-16:1) [vacuolar membrane]

1928. PI 3,5-P2 phosphatase (1-18:1, 2-16:1), vacuolar membrane, EC 3.1.3.-
   H2O + 1-phosphatidyl-1D-myo-inositol 3,5-bisphosphate (1-18:1, 2-16:1) -> phosphate + 1-phosphatidyl-1D-myo-inositol 3-phosphate (1-18:1, 2-16:1)  (vacuolar membrane)
   Genes: VAC14 and FIG4

1929. 1-phosphatidyl-1D-myo-inositol 3-phosphate (1-18:1, 2-16:1) transport, vacuolar membrane-ER membrane
   1-phosphatidyl-1D-myo-inositol 3-phosphate (1-18:1, 2-16:1) [vacuolar membrane] -> 1-phosphatidyl-1D-myo-inositol 3-phosphate (1-18:1, 2-16:1) [endoplasmic reticulum membrane]

1930. 1-phosphatidyl-1D-myo-inositol 3-phosphate (1-18:1, 2-16:1) transport, vacuolar membrane-ER membrane (reversible)
   1-phosphatidyl-1D-myo-inositol 3-phosphate (1-18:1, 2-16:1) [endoplasmic reticulum membrane] -> 1-phosphatidyl-1D-myo-inositol 3-phosphate (1-18:1, 2-16:1) [vacuolar membrane]

1931. 1-phosphatidyl-1D-myo-inositol 3-phosphate (1-18:1, 2-16:1) transport, vacuolar membrane-Golgi membrane
   1-phosphatidyl-1D-myo-inositol 3-phosphate (1-18:1, 2-16:1) [vacuolar membrane] -> 1-phosphatidyl-1D-myo-inositol 3-phosphate (1-18:1, 2-16:1) [Golgi membrane]

1932. 1-phosphatidyl-1D-myo-inositol 3-phosphate (1-18:1, 2-16:1) transport, vacuolar membrane-Golgi membrane (reversible)
   1-phosphatidyl-1D-myo-inositol 3-phosphate (1-18:1, 2-16:1) [Golgi membrane] -> 1-phosphatidyl-1D-myo-inositol 3-phosphate (1-18:1, 2-16:1) [vacuolar membrane]

1933. PI 3,5-P2 phosphatase (1-16:0, 2-18:1), vacuolar membrane, EC 3.1.3.-
   H2O + 1-phosphatidyl-1D-myo-inositol 3,5-bisphosphate (1-16:0, 2-18:1) -> phosphate + 1-phosphatidyl-1D-myo-inositol 3-phosphate (1-16:0, 2-18:1)  (vacuolar membrane)
   Genes: VAC14 and FIG4

1934. 1-phosphatidyl-1D-myo-inositol 3-phosphate (1-16:0, 2-18:1) transport, vacuolar membrane-ER membrane
   1-phosphatidyl-1D-myo-inositol 3-phosphate (1-16:0, 2-18:1) [vacuolar membrane] -> 1-phosphatidyl-1D-myo-inositol 3-phosphate (1-16:0, 2-18:1) [endoplasmic reticulum membrane]

1935. 1-phosphatidyl-1D-myo-inositol 3-phosphate (1-16:0, 2-18:1) transport, vacuolar membrane-ER membrane (reversible)
   1-phosphatidyl-1D-myo-inositol 3-phosphate (1-16:0, 2-18:1) [endoplasmic reticulum membrane] -> 1-phosphatidyl-1D-myo-inositol 3-phosphate (1-16:0, 2-18:1) [vacuolar membrane]

1936. 1-phosphatidyl-1D-myo-inositol 3-phosphate (1-16:0, 2-18:1) transport, vacuolar membrane-Golgi membrane
   1-phosphatidyl-1D-myo-inositol 3-phosphate (1-16:0, 2-18:1) [vacuolar membrane] -> 1-phosphatidyl-1D-myo-inositol 3-phosphate (1-16:0, 2-18:1) [Golgi membrane]

1937. 1-phosphatidyl-1D-myo-inositol 3-phosphate (1-16:0, 2-18:1) transport, vacuolar membrane-Golgi membrane (reversible)
   1-phosphatidyl-1D-myo-inositol 3-phosphate (1-16:0, 2-18:1) [Golgi membrane] -> 1-phosphatidyl-1D-myo-inositol 3-phosphate (1-16:0, 2-18:1) [vacuolar membrane]

1938. PI 3,5-P2 phosphatase (1-16:1, 2-18:1), vacuolar membrane, EC 3.1.3.-
   H2O + 1-phosphatidyl-1D-myo-inositol 3,5-bisphosphate (1-16:1, 2-18:1) -> phosphate + 1-phosphatidyl-1D-myo-inositol 3-phosphate (1-16:1, 2-18:1)  (vacuolar membrane)
   Genes: VAC14 and FIG4

1939. 1-phosphatidyl-1D-myo-inositol 3-phosphate (1-16:1, 2-18:1) transport, vacuolar membrane-ER membrane
   1-phosphatidyl-1D-myo-inositol 3-phosphate (1-16:1, 2-18:1) [vacuolar membrane] -> 1-phosphatidyl-1D-myo-inositol 3-phosphate (1-16:1, 2-18:1) [endoplasmic reticulum membrane]

1940. 1-phosphatidyl-1D-myo-inositol 3-phosphate (1-16:1, 2-18:1) transport, vacuolar membrane-ER membrane (reversible)
   1-phosphatidyl-1D-myo-inositol 3-phosphate (1-16:1, 2-18:1) [endoplasmic reticulum membrane] -> 1-phosphatidyl-1D-myo-inositol 3-phosphate (1-16:1, 2-18:1) [vacuolar membrane]

1941. 1-phosphatidyl-1D-myo-inositol 3-phosphate (1-16:1, 2-18:1) transport, vacuolar membrane-Golgi membrane
   1-phosphatidyl-1D-myo-inositol 3-phosphate (1-16:1, 2-18:1) [vacuolar membrane] -> 1-phosphatidyl-1D-myo-inositol 3-phosphate (1-16:1, 2-18:1) [Golgi membrane]